p38MAPK events

Organism: Sus scrofa
Source: Reactome R-SSC-171007

Inferred computationally, by protein orthology, from the curated human pathway; names of forms and residue numbers follow that pathway's proteins.

PMID: 9297626, 9528766, 9733710

Part of: Signalling to RAS

Steps (the source gives no order):

1. p38 MAPK phosphorylates MAPKAPK2, MAPKAPK3
Inputs: MAPKAP kinase + 2 ATP
Outputs: 2 ADP + p-S272,T222,T334-MAPKAPK2, p-S,2T-MAPKAPK3
Compartment: cytosol
Catalyst: Phospho-MAP kinase p38 (Mg2+ cofactor), protein serine/threonine kinase activity (EC 2.7.11.-)
Where:
  MAPKAP kinase = any of MAPKAPK2, MAPKAPK3
  p-S272,T222,T334-MAPKAPK2, p-S,2T-MAPKAPK3 = any of p-S272,T222,T334-MAPKAPK2, p-S,2T-MAPKAPK3
  p-S272,T222,T334-MAPKAPK2: with O-phospho-L-threonine at 222, O-phospho-L-serine at 272, O-phospho-L-threonine at 334
  p-S,2T-MAPKAPK3: with 2 x O-phospho-L-threonine, O-phospho-L-serine
  Phospho-MAP kinase p38 (Mg2+ cofactor) = complex of p-p38 MAPK alpha/beta, Mg2+
  p-p38 MAPK alpha/beta = any of p-T180,Y182-MAPK11, p-T180,Y182-MAPK14
  p-T180,Y182-MAPK11: with O-phospho-L-threonine at 180, O4'-phospho-L-tyrosine at 182
  p-T180,Y182-MAPK14: with O-phospho-L-threonine at 180, O4'-phospho-L-tyrosine at 182
PMID: 8846784
Follows, from another pathway: p38 MAPK activation by VEGFR (in VEGFA-VEGFR2 Pathway)
Leads on, in another pathway, to: p-MAPK2/3 phosphorylates HSP27 (in VEGFA-VEGFR2 Pathway)

2. Ral-GDS binds to Ras-GTP
Inputs: p21 RAS:GTP [plasma membrane] + RALGDS [cytosol]
Outputs: Ras-GTP:RalGDS complex [plasma membrane]
Where:
  p21 RAS:GTP = complex of GTP, mature p21 RAS
  mature p21 RAS = any of S-Farn-Me-PalmS KRAS4A, S-Farn-Me PalmS NRAS, S-Farn-Me-2xPalmS HRAS
  S-Farn-Me-PalmS KRAS4A: with S-farnesyl-L-cysteine methyl ester at 186, S-palmitoyl-L-cysteine at 180
  S-Farn-Me PalmS NRAS: with S-farnesyl-L-cysteine methyl ester at 186, S-palmitoyl-L-cysteine at 181
  S-Farn-Me-2xPalmS HRAS: with S-farnesyl-L-cysteine methyl ester at 186, S-palmitoyl-L-cysteine at 181, S-palmitoyl-L-cysteine at 184
  Ras-GTP:RalGDS complex = complex of p21 RAS:GTP, RALGDS
PMID: 7972015

Participating genes (8): HRAS, KRAS, MAPK11, MAPK14, MAPKAPK2, MAPKAPK3, NRAS, RALGDS